One subsystem of EMBL GEMs Crossiella equi NRRL B 24104, a genome-scale metabolic model of Crossiella equi NRRL B 24104: 5 reactions and 2 genes.
The model file names no subsystems; reactions are grouped by the subsystem or pathway that their identifiers have in BiGG, VMH, KEGG or MetaCyc, so a group may be only a fragment of its pathway.

1. DCPDPS
   Farnesyl diphosphate + 7 Isopentenyl diphosphate -> 7 Diphosphate + (E,E,E,E,E,E,E,Z,Z) Decaprenyl diphosphate  (cytosol)

2. UDPDPS2
   Isopentenyl diphosphate + (E,E,E,E,E,E,E,Z,Z) Decaprenyl diphosphate -> Diphosphate + Undecaprenyl diphosphate  (cytosol)
   Genes: WP_086782678.1

3. Decaprenyl synthase, EC 2.5.1.91
   Farnesyl diphosphate + 7 Isopentenyl diphosphate -> 7 Diphosphate + All trans Decaprenyl diphosphate  (cytosol)

4. Undecaprenyl-diphosphate synthase
   Isopentenyl diphosphate + All trans Decaprenyl diphosphate -> Diphosphate + Undecaprenyl diphosphate  (cytosol)
   Genes: WP_086782678.1

5. 2C-methyl-D-erythritol 2,4 cyclodiphosphate dehydratase
   2-C-methyl-D-erythritol 2,4-cyclodiphosphate + H+ -> 1-hydroxy-2-methyl-2-(E)-butenyl 4-diphosphate + H2O  (cytosol)
   Genes: WP_086785973.1

Subsystem: Polyprenyl Metabolism